(R,R)-butane-2,3-diol biosynthesis in Companilactobacillus alimentarius DSM 20249

Class: Polyol metabolism. Proteins placed by automatic annotation (unreviewed entries).

Sub-pathway: (R,R)-butane-2,3-diol from pyruvate
Step 2 of 3: acetolactate decarboxylase (EC 4.1.1.5). Genes: LA20249_10280 (A0A2K9HJJ3)
  (2S)-2-acetolactate + H(+) = (R)-acetoin + CO2 [RHEA:21580]
